Clusters of the STRING functional association network
Organism: Pichia membranifaciens NRRL Y-2026
Each line gives the genes, then the name.

PICMEDRAFT_17732, PICMEDRAFT_19754, PICMEDRAFT_18974, PICMEDRAFT_33461, PICMEDRAFT_29027 -> DNA mismatch repair protein MutS, clamp, and MutLalpha complex
PICMEDRAFT_148373, PICMEDRAFT_148612, PICMEDRAFT_58645, PICMEDRAFT_16061, PICMEDRAFT_14558, PICMEDRAFT_21162 -> Mixed, incl. Dilute domain, and SMI1 / KNR4 family
PICMEDRAFT_179410, PICMEDRAFT_74868, PICMEDRAFT_55937, PICMEDRAFT_60010, PICMEDRAFT_17806, PICMEDRAFT_17823, PICMEDRAFT_74191, PICMEDRAFT_13191, PICMEDRAFT_23684, PICMEDRAFT_51795, PICMEDRAFT_34718, PICMEDRAFT_71352, PICMEDRAFT_71380, PICMEDRAFT_20538, PICMEDRAFT_10512, PICMEDRAFT_27671, PICMEDRAFT_41965, PICMEDRAFT_69962, PICMEDRAFT_14236, PICMEDRAFT_70348, PICMEDRAFT_21379, PICMEDRAFT_14513, PICMEDRAFT_14739, PICMEDRAFT_70989, PICMEDRAFT_70543, PICMEDRAFT_71058 -> Mixed, incl. SNF2, N-terminal, and Ubiquitin-conjugating enzyme E2
PICMEDRAFT_74868, PICMEDRAFT_60010, PICMEDRAFT_13191, PICMEDRAFT_23684, PICMEDRAFT_51795, PICMEDRAFT_71352, PICMEDRAFT_71380, PICMEDRAFT_10512, PICMEDRAFT_27671, PICMEDRAFT_41965, PICMEDRAFT_69962, PICMEDRAFT_14236, PICMEDRAFT_70348, PICMEDRAFT_14513, PICMEDRAFT_14739, PICMEDRAFT_70989, PICMEDRAFT_71058 -> Mixed, incl. Ubiquitin-conjugating enzyme E2, and SNF2, N-terminal
PICMEDRAFT_74868, PICMEDRAFT_13191, PICMEDRAFT_71352, PICMEDRAFT_27671, PICMEDRAFT_41965, PICMEDRAFT_69962, PICMEDRAFT_14236, PICMEDRAFT_70348, PICMEDRAFT_14513, PICMEDRAFT_14739, PICMEDRAFT_71058 -> Protein K63-linked ubiquitination, and SNF2, N-terminal
PICMEDRAFT_74868, PICMEDRAFT_71352, PICMEDRAFT_27671, PICMEDRAFT_41965, PICMEDRAFT_14513, PICMEDRAFT_71058 -> Rad6-Rad18 complex, and DNA translocase activity
PICMEDRAFT_60010, PICMEDRAFT_23684, PICMEDRAFT_51795, PICMEDRAFT_71380, PICMEDRAFT_10512, PICMEDRAFT_70989 -> Topoisomerase, and Protein autoubiquitination
PICMEDRAFT_55937, PICMEDRAFT_34718, PICMEDRAFT_20538, PICMEDRAFT_21379, PICMEDRAFT_70543 -> Nucleotide-excision repair factor 2 complex, and UV-damage excision repair
PICMEDRAFT_60243, PICMEDRAFT_74513, PICMEDRAFT_36304, PICMEDRAFT_59206, PICMEDRAFT_11309, PICMEDRAFT_19265, PICMEDRAFT_31237, PICMEDRAFT_58461, PICMEDRAFT_56920, PICMEDRAFT_18620, FEN1 -> Base-excision repair, and SUMO ligase activity
PICMEDRAFT_36304, PICMEDRAFT_59206, PICMEDRAFT_11309, PICMEDRAFT_19265, PICMEDRAFT_31237, FEN1 -> Base-excision repair
PICMEDRAFT_22381, PICMEDRAFT_74839, PICMEDRAFT_18305, PICMEDRAFT_35437, PICMEDRAFT_74635, PICMEDRAFT_19500, MCM7, PICMEDRAFT_35123, PICMEDRAFT_34630, PICMEDRAFT_17023, PICMEDRAFT_12305, PICMEDRAFT_73548, PICMEDRAFT_73510, PICMEDRAFT_35390, PICMEDRAFT_11227, PICMEDRAFT_11255, PICMEDRAFT_16216, PICMEDRAFT_20617, PICMEDRAFT_26795, PICMEDRAFT_16365, PICMEDRAFT_130993, PICMEDRAFT_19017, PICMEDRAFT_22438, PICMEDRAFT_21009, PICMEDRAFT_25890, PICMEDRAFT_40418, PICMEDRAFT_10297, PICMEDRAFT_15289, PICMEDRAFT_72829, PICMEDRAFT_15453, PICMEDRAFT_121564, PICMEDRAFT_10924, PICMEDRAFT_23033, PICMEDRAFT_72109, PICMEDRAFT_15962, PICMEDRAFT_15970, PICMEDRAFT_16015, PICMEDRAFT_15998, PICMEDRAFT_13915, PICMEDRAFT_15768, PICMEDRAFT_13974, PICMEDRAFT_70115, PICMEDRAFT_14175, PICMEDRAFT_72229, PICMEDRAFT_70514, PICMEDRAFT_70654, PICMEDRAFT_70885, PICMEDRAFT_70946, PICMEDRAFT_14645, PICMEDRAFT_75863 -> DNA Replication, and Error-free translesion synthesis
PICMEDRAFT_35437, PICMEDRAFT_19500, MCM7, PICMEDRAFT_35123, PICMEDRAFT_34630, PICMEDRAFT_17023, PICMEDRAFT_12305, PICMEDRAFT_73548, PICMEDRAFT_35390, PICMEDRAFT_20617, PICMEDRAFT_26795, PICMEDRAFT_16365, PICMEDRAFT_130993, PICMEDRAFT_19017, PICMEDRAFT_22438, PICMEDRAFT_21009, PICMEDRAFT_40418, PICMEDRAFT_10297, PICMEDRAFT_15453, PICMEDRAFT_121564, PICMEDRAFT_23033, PICMEDRAFT_15970, PICMEDRAFT_16015, PICMEDRAFT_15998, PICMEDRAFT_15768, PICMEDRAFT_13974, PICMEDRAFT_70115, PICMEDRAFT_72229, PICMEDRAFT_70514, PICMEDRAFT_70654, PICMEDRAFT_70946, PICMEDRAFT_14645, PICMEDRAFT_75863 -> Activation of the pre-replicative complex, and GINS complex
PICMEDRAFT_35437, PICMEDRAFT_19500, MCM7, PICMEDRAFT_34630, PICMEDRAFT_12305, PICMEDRAFT_73548, PICMEDRAFT_35390, PICMEDRAFT_20617, PICMEDRAFT_26795, PICMEDRAFT_16365, PICMEDRAFT_130993, PICMEDRAFT_10297, PICMEDRAFT_15453, PICMEDRAFT_23033, PICMEDRAFT_15970, PICMEDRAFT_16015, PICMEDRAFT_15998, PICMEDRAFT_15768, PICMEDRAFT_13974, PICMEDRAFT_70115, PICMEDRAFT_72229, PICMEDRAFT_70946, PICMEDRAFT_75863 -> Double-strand break repair via break-induced replication, and Alpha DNA polymerase:primase complex
PICMEDRAFT_19500, MCM7, PICMEDRAFT_34630, PICMEDRAFT_73548, PICMEDRAFT_35390, PICMEDRAFT_20617, PICMEDRAFT_26795, PICMEDRAFT_16365, PICMEDRAFT_130993, PICMEDRAFT_10297, PICMEDRAFT_15453, PICMEDRAFT_15970, PICMEDRAFT_16015, PICMEDRAFT_15768, PICMEDRAFT_70115, PICMEDRAFT_75863 -> DNA replication initiation
MCM7, PICMEDRAFT_26795, PICMEDRAFT_16365, PICMEDRAFT_15453, PICMEDRAFT_15970, PICMEDRAFT_16015, PICMEDRAFT_15768, PICMEDRAFT_70115 -> CMG complex
PICMEDRAFT_35437, PICMEDRAFT_23033, PICMEDRAFT_15998, PICMEDRAFT_72229, PICMEDRAFT_70946 -> GINS complex
PICMEDRAFT_17023, PICMEDRAFT_22438, PICMEDRAFT_121564, PICMEDRAFT_70514, PICMEDRAFT_70654 -> CDC6 association with the ORC:origin complex
PICMEDRAFT_22381, PICMEDRAFT_74839, PICMEDRAFT_18305, PICMEDRAFT_74635, PICMEDRAFT_73510, PICMEDRAFT_11227, PICMEDRAFT_11255, PICMEDRAFT_16216, PICMEDRAFT_25890, PICMEDRAFT_15289, PICMEDRAFT_72829, PICMEDRAFT_10924, PICMEDRAFT_72109, PICMEDRAFT_15962, PICMEDRAFT_13915, PICMEDRAFT_14175, PICMEDRAFT_70885 -> Ctf18 RFC-like complex, and DNA polymerase activity
PICMEDRAFT_22381, PICMEDRAFT_74839, PICMEDRAFT_74635, PICMEDRAFT_73510, PICMEDRAFT_11255, PICMEDRAFT_16216, PICMEDRAFT_25890, PICMEDRAFT_72829, PICMEDRAFT_72109, PICMEDRAFT_13915, PICMEDRAFT_14175 -> Ctf18 RFC-like complex, and Polymerase switching
PICMEDRAFT_22381, PICMEDRAFT_74635, PICMEDRAFT_73510, PICMEDRAFT_72829, PICMEDRAFT_72109 -> DNA replication factor C complex
PICMEDRAFT_18305, PICMEDRAFT_11227, PICMEDRAFT_15289, PICMEDRAFT_10924, PICMEDRAFT_15962, PICMEDRAFT_70885 -> DNA polymerase activity
PICMEDRAFT_18239, PICMEDRAFT_36559, PICMEDRAFT_18003, PICMEDRAFT_13500, PICMEDRAFT_18057, PICMEDRAFT_73279, PICMEDRAFT_15644, PICMEDRAFT_23531, PICMEDRAFT_47615, PICMEDRAFT_26393, PICMEDRAFT_9265, PICMEDRAFT_70362, PICMEDRAFT_48524, PICMEDRAFT_15008, PICMEDRAFT_71002 -> G2/M DNA damage checkpoint, and Checkpoint clamp complex
PICMEDRAFT_18239, PICMEDRAFT_18003, PICMEDRAFT_13500, PICMEDRAFT_15644, PICMEDRAFT_47615, PICMEDRAFT_9265, PICMEDRAFT_70362, PICMEDRAFT_48524, PICMEDRAFT_15008, PICMEDRAFT_71002 -> DNA damage checkpoint signaling
PICMEDRAFT_18003, PICMEDRAFT_13500, PICMEDRAFT_47615, PICMEDRAFT_48524, PICMEDRAFT_71002 -> Replication fork protection, and Positive regulation of cellular respiration
PICMEDRAFT_13755, PICMEDRAFT_12886, PICMEDRAFT_34835, PICMEDRAFT_16199, PICMEDRAFT_17077, SHE3, PICMEDRAFT_30738, PICMEDRAFT_31792, PICMEDRAFT_10691, PICMEDRAFT_8943, PICMEDRAFT_14182, PICMEDRAFT_14228 -> Mixed, incl. Positive regulation of transcription involved in G1/S transition of mitotic cell cycle, and C2H2 finger domain transcription factor CON7-like
PICMEDRAFT_18423, PICMEDRAFT_25083, PICMEDRAFT_26210, PICMEDRAFT_74086, PICMEDRAFT_35996, PICMEDRAFT_11205, PICMEDRAFT_59701, PICMEDRAFT_72673, PICMEDRAFT_16581, PICMEDRAFT_11204, PICMEDRAFT_72909, PICMEDRAFT_71427, PICMEDRAFT_15364, PICMEDRAFT_71648, PICMEDRAFT_32072, PICMEDRAFT_15996, PICMEDRAFT_70617, PICMEDRAFT_90687, PICMEDRAFT_71010 -> Mixed, incl. Mitotic chromosome condensation, and Smc5-Smc6 complex
PICMEDRAFT_30738, PICMEDRAFT_31792, PICMEDRAFT_10691, PICMEDRAFT_8943, PICMEDRAFT_14228 -> Positive regulation of transcription involved in G1/S transition of mitotic cell cycle, and Whi5 like
PICMEDRAFT_25083, PICMEDRAFT_26210, PICMEDRAFT_35996, PICMEDRAFT_59701, PICMEDRAFT_72673, PICMEDRAFT_16581, PICMEDRAFT_15364, PICMEDRAFT_15996, PICMEDRAFT_70617, PICMEDRAFT_90687 -> Mitotic chromosome condensation, and Cohesin complex
PICMEDRAFT_35996, PICMEDRAFT_59701, PICMEDRAFT_72673, PICMEDRAFT_15364, PICMEDRAFT_15996 -> Establishment of Sister Chromatid Cohesion
PICMEDRAFT_18423, PICMEDRAFT_74086, PICMEDRAFT_72909, PICMEDRAFT_71427, PICMEDRAFT_32072 -> Smc5-Smc6 complex
PICMEDRAFT_72647, PICMEDRAFT_15814, PICMEDRAFT_70602, PICMEDRAFT_14480, PICMEDRAFT_98247 -> Regulation of ribosomal protein gene transcription by RNA polymerase II, and Carbon catabolite activation of transcription
PICMEDRAFT_18517, PICMEDRAFT_74639, PICMEDRAFT_18068, PICMEDRAFT_73671, PICMEDRAFT_59949, PICMEDRAFT_73932, PICMEDRAFT_74320, PICMEDRAFT_74023, PICMEDRAFT_13048, PICMEDRAFT_169753, PICMEDRAFT_27213, PICMEDRAFT_73103, PICMEDRAFT_16904, PICMEDRAFT_16963, PICMEDRAFT_16997, PICMEDRAFT_25425, PICMEDRAFT_16217, PICMEDRAFT_72617, PICMEDRAFT_33054, PICMEDRAFT_73347, PICMEDRAFT_73382, PICMEDRAFT_72893, PICMEDRAFT_73000, PICMEDRAFT_16782, PICMEDRAFT_15068, PICMEDRAFT_71413, PICMEDRAFT_72857, PICMEDRAFT_31209, PICMEDRAFT_15570, PICMEDRAFT_71697, PICMEDRAFT_10652, PICMEDRAFT_21011, PICMEDRAFT_24729, PICMEDRAFT_119935, PICMEDRAFT_15780, PICMEDRAFT_16031, PICMEDRAFT_13978, PICMEDRAFT_27144, PICMEDRAFT_15906, PICMEDRAFT_27596, PICMEDRAFT_15980, PICMEDRAFT_23743, PICMEDRAFT_14556, PICMEDRAFT_19512, PICMEDRAFT_14549, PICMEDRAFT_14550, PICMEDRAFT_70273, PICMEDRAFT_14748, PICMEDRAFT_71018, PICMEDRAFT_14950, PICMEDRAFT_14962 -> Mixed, incl. Ubiquitin-dependent protein catabolic process via the multivesicular body sorting pathway, and Cysteine-type deubiquitinase activity
PICMEDRAFT_18068, PICMEDRAFT_73932, PICMEDRAFT_13048, PICMEDRAFT_16904, PICMEDRAFT_16963, PICMEDRAFT_16997, PICMEDRAFT_25425, PICMEDRAFT_73347, PICMEDRAFT_73000, PICMEDRAFT_16782, PICMEDRAFT_71413, PICMEDRAFT_72857, PICMEDRAFT_31209, PICMEDRAFT_15570, PICMEDRAFT_71697, PICMEDRAFT_10652, PICMEDRAFT_21011, PICMEDRAFT_15780, PICMEDRAFT_16031, PICMEDRAFT_15980, PICMEDRAFT_23743, PICMEDRAFT_14556, PICMEDRAFT_14549, PICMEDRAFT_14550, PICMEDRAFT_70273, PICMEDRAFT_14748, PICMEDRAFT_71018, PICMEDRAFT_14962 -> Cysteine-type deubiquitinase activity, and Ubiquitin-dependent endocytosis
PICMEDRAFT_18068, PICMEDRAFT_13048, PICMEDRAFT_16904, PICMEDRAFT_25425, PICMEDRAFT_73347, PICMEDRAFT_71413, PICMEDRAFT_72857, PICMEDRAFT_31209, PICMEDRAFT_15570, PICMEDRAFT_16031, PICMEDRAFT_14550, PICMEDRAFT_70273, PICMEDRAFT_14748, PICMEDRAFT_71018 -> Cysteine-type deubiquitinase activity, and Regulation of PTEN localization
PICMEDRAFT_13048, PICMEDRAFT_16904, PICMEDRAFT_72857, PICMEDRAFT_31209, PICMEDRAFT_16031, PICMEDRAFT_14550 -> Ubiquitin specific protease, conserved site
PICMEDRAFT_18068, PICMEDRAFT_25425, PICMEDRAFT_73347, PICMEDRAFT_15570, PICMEDRAFT_70273 -> Mixed, incl. Protein YTP1-like, C-terminal, and Ovarian tumor domain proteases
PICMEDRAFT_73932, PICMEDRAFT_16963, PICMEDRAFT_16782, PICMEDRAFT_71697, PICMEDRAFT_10652, PICMEDRAFT_21011, PICMEDRAFT_15780, PICMEDRAFT_15980, PICMEDRAFT_23743, PICMEDRAFT_14556, PICMEDRAFT_14549 -> Ubiquitin-dependent endocytosis, and G-protein beta/gamma-subunit complex binding
PICMEDRAFT_16782, PICMEDRAFT_71697, PICMEDRAFT_10652, PICMEDRAFT_21011, PICMEDRAFT_15980, PICMEDRAFT_14549 -> Ubiquitin-dependent endocytosis
PICMEDRAFT_18517, PICMEDRAFT_74639, PICMEDRAFT_59949, PICMEDRAFT_74023, PICMEDRAFT_169753, PICMEDRAFT_27213, PICMEDRAFT_73103, PICMEDRAFT_16217, PICMEDRAFT_72617, PICMEDRAFT_33054, PICMEDRAFT_72893, PICMEDRAFT_15068, PICMEDRAFT_24729, PICMEDRAFT_119935, PICMEDRAFT_13978, PICMEDRAFT_27144, PICMEDRAFT_27596, PICMEDRAFT_19512, PICMEDRAFT_14950 -> Endosomal Sorting Complex Required For Transport (ESCRT), and TE2IP/Rap1
PICMEDRAFT_18517, PICMEDRAFT_59949, PICMEDRAFT_74023, PICMEDRAFT_169753, PICMEDRAFT_27213, PICMEDRAFT_73103, PICMEDRAFT_16217, PICMEDRAFT_33054, PICMEDRAFT_24729, PICMEDRAFT_119935, PICMEDRAFT_13978, PICMEDRAFT_27144, PICMEDRAFT_14950 -> Endosomal Sorting Complex Required For Transport (ESCRT)
